Transport, extracellular in Parvibaculum lavamentivorans DS 1
Subsystem of EMBL GEMs Parvibaculum lavamentivorans DS 1, a genome-scale metabolic model of Parvibaculum lavamentivorans DS 1. It holds 31 reactions and 18 genes.
The model file names no subsystems; reactions are grouped by the subsystem or pathway that their identifiers have in BiGG, VMH, KEGG or MetaCyc, so a group may be only a fragment of its pathway.

1. Acetoacetate transport via proton symport (ACACt2)
   Acetoacetate [extracellular space] + H+ [extracellular space] <=> Acetoacetate [cytosol] + H+ [cytosol]

2. Acetaldehyde reversible transport (ACALDt)
   Acetaldehyde [extracellular space] <=> Acetaldehyde [cytosol]
   Genes: none (spontaneous)

3. L alanine reversible transport via proton symport (ALAt2r)
   L-Alanine [extracellular space] + H+ [extracellular space] <=> L-Alanine [cytosol] + H+ [cytosol]
   Genes: WP_011995173.1

4. Alanine-Sodium symporter (ALAt4)
   L-Alanine [extracellular space] + Sodium [extracellular space] => L-Alanine [cytosol] + Sodium [cytosol]
   Genes: WP_011995173.1

5. Choline transport via proton symport (CHLt2)
   Choline [extracellular space] + H+ [extracellular space] <=> Choline [cytosol] + H+ [cytosol]
   Genes: WP_012111523.1

6. Citrate transport via succinate antiport (CITt7)
   Succinate [cytosol] + Citrate [extracellular space] => Citrate [cytosol] + Succinate [extracellular space]
   Genes: WP_012112179.1

7. CO2 transporter via diffusion (CO2t)
   CO2 [extracellular space] <=> CO2 [cytosol]
   Genes: none (spontaneous)

8. Deoxyadenosine transport in via proton symport (DADNt2)
   Deoxyadenosine [extracellular space] + H+ [extracellular space] => Deoxyadenosine [cytosol] + H+ [cytosol]
   Genes: WP_012109946.1

9. Deoxycytidine transport in via proton symport (DCYTt2)
   Deoxycytidine [extracellular space] + H+ [extracellular space] => Deoxycytidine [cytosol] + H+ [cytosol]
   Genes: WP_012109946.1

10. Deoxyuridine transport in via proton symport (DURIt2)
   Deoxyuridine [extracellular space] + H+ [extracellular space] => Deoxyuridine [cytosol] + H+ [cytosol]
   Genes: WP_012109946.1

11. Ethanolamine transport via diffusion  extracellular (ETHAt)
   Ethanolamine [extracellular space] <=> Ethanolamine [cytosol]

12. Glycine reversible transport via proton symport (GLYt2r)
   Glycine [extracellular space] + H+ [extracellular space] <=> Glycine [cytosol] + H+ [cytosol]
   Genes: WP_011995173.1

13. H2O transport via diffusion (H2Ot)
   H2O [extracellular space] <=> H2O [cytosol]
   Genes: none (spontaneous)

14. H2St
   Hydrogen sulfide [extracellular space] <=> Hydrogen sulfide [cytosol]
   Genes: none (spontaneous)

15. Potassium reversible transport  via proton symport (Kt2r)
   H+ [extracellular space] + Potassium [extracellular space] => H+ [cytosol] + Potassium [cytosol]
   Genes: WP_012110521.1 or WP_012111840.1 or WP_012112379.1

16. Lactose transport via proton symport (LCTSt)
   H+ [extracellular space] + Lactose [extracellular space] <=> H+ [cytosol] + Lactose [cytosol]

17. Melibiose transport in via symport (MELIBt2)
   H+ [extracellular space] + Melibiose [extracellular space] => H+ [cytosol] + Melibiose [cytosol]
   Genes: WP_012112049.1

18. Sodium proton antiporter  HNA is 11 (NAt3_1)
   Sodium [cytosol] + H+ [extracellular space] => H+ [cytosol] + Sodium [extracellular space]
   Genes: WP_011995414.1 or WP_012111891.1 or WP_012111892.1 or WP_012111896.1

19. Ammonia reversible transport (NH4t)
   Ammonium [extracellular space] <=> Ammonium [cytosol]
   Genes: WP_012110197.1 (can also be spontaneous)

20. NO transport (diffusion) (NOt)
   Nitric oxide [extracellular space] <=> Nitric oxide [cytosol]

21. O2 transport  diffusion (O2t)
   O2 [extracellular space] <=> O2 [cytosol]
   Genes: none (spontaneous)

22. Phosphate reversible transport via symport (PIt2r)
   H+ [extracellular space] + Phosphate [extracellular space] <=> H+ [cytosol] + Phosphate [cytosol]
   Genes: WP_012109776.1 or WP_012112179.1

23. Pantothenate reversible transport via proton symport (PNTOt2)
   H+ [extracellular space] + (R)-Pantothenate [extracellular space] <=> H+ [cytosol] + (R)-Pantothenate [cytosol]

24. L proline reversible transport via proton symport (PROt2r)
   H+ [extracellular space] + L-Proline [extracellular space] <=> H+ [cytosol] + L-Proline [cytosol]
   Genes: WP_012112014.1 or WP_049767861.1

25. Na+/Proline-L symporter (PROt4)
   Sodium [extracellular space] + L-Proline [extracellular space] => Sodium [cytosol] + L-Proline [cytosol]
   Genes: WP_012112014.1

26. Pyridoxine transport via diffusion (PYDXNtr)
   Pyridoxine [extracellular space] <=> Pyridoxine [cytosol]

27. SO4t4 2 (SO4t4_2)
   2 Sodium [extracellular space] + Sulfate [extracellular space] => 2 Sodium [cytosol] + Sulfate [cytosol]
   Genes: WP_012110638.1

28. Spermidine transport out via proton antiport (SPMDt3)
   Spermidine [cytosol] + H+ [extracellular space] => H+ [cytosol] + Spermidine [extracellular space]
   Genes: WP_012110938.1

29. Uracil transport via facilated diffusion (URAt)
   Uracil [extracellular space] <=> Uracil [cytosol]

30. Uridine transport in via proton symport (URIt2)
   H+ [extracellular space] + Uridine [extracellular space] => H+ [cytosol] + Uridine [cytosol]
   Genes: WP_012109946.1

31. Xanthosine transport in via proton symport (XTSNt2)
   H+ [extracellular space] + Xanthosine [extracellular space] <=> H+ [cytosol] + Xanthosine [cytosol]

Genes: WP_011995173.1, WP_012111523.1, WP_012112179.1, WP_012109946.1, WP_012110521.1, WP_012111840.1, WP_012112379.1, WP_012112049.1, WP_011995414.1, WP_012111891.1, WP_012111892.1, WP_012111896.1, WP_012110197.1, WP_012109776.1, WP_012112014.1, WP_049767861.1, WP_012110638.1, WP_012110938.1